Pathway: RNA degradation - Microbacter sp. GSS18
KEGG pathway mica03018
Organism: Microbacter sp. GSS18 (Prokaryotes > Bacteria > Bacteroidota > Microbacter)
The steps and any description are KEGG's general ones. This genome's genes are matched to them by orthology.
Class: Genetic Information Processing > Folding, sorting and degradation

Genes:
* P0L94_04385: Rne/Rng family ribonuclease [K08300; EC 3.1.26.12]
* eno (P0L94_02455): phosphopyruvate hydratase [K01689; EC 4.2.1.11]
* P0L94_07310: polyribonucleotide nucleotidyltransferase [K00962; EC 2.7.7.8]
* P0L94_08740: DEAD/DEAH box helicase [K05592; EC 5.6.2.7]
* P0L94_05375: DEAD/DEAH box helicase [K03654; EC 5.6.2.4]
* recQ (P0L94_15120): DNA helicase RecQ [K03654; EC 5.6.2.4]
* rho (P0L94_07785): transcription termination factor Rho [K03628]
* P0L94_07045: ribonuclease J [K12574; EC 3.1.-.-]
* dnaK (P0L94_13505): molecular chaperone DnaK [K04043]
* groL (P0L94_01660): chaperonin GroEL [K04077; EC 5.6.1.7]
* P0L94_01510: RNA degradosome polyphosphate kinase [K00937; EC 2.7.4.1]
* ppk2 (P0L94_02915): polyphosphate kinase 2 [K22468; EC 2.7.4.34]
* ppk2 (P0L94_13260): polyphosphate kinase 2 [K22468; EC 2.7.4.34]
* ppk2 (P0L94_16975): polyphosphate kinase 2 [K22468; EC 2.7.4.34]
* P0L94_14105: CCA tRNA nucleotidyltransferase [K00974; EC 2.7.7.72, 3.1.3.-, 3.1.4.-]
